# Valine, leucine and isoleucine biosynthesis - Butyricimonas faecalis
KEGG pathway buy00290
Organism: Butyricimonas faecalis (Prokaryotes > Bacteria > Bacteroidota > Butyricimonas)
Derived from the reference map by orthology, which does not show that the pathway is active here.
Class: Metabolism > Amino acid metabolism

Reactions
3-Methyl-2-oxobutanoic acid => L-Valine. L-Valine + 2-Oxoglutarate <=> 3-Methyl-2-oxobutanoic acid + L-Glutamate (R01214, EC 2.6.1.42). Catalysed by branched-chain amino acid aminotransferase: D8S85_02170.
(S)-3-Methyl-2-oxopentanoic acid => L-Isoleucine. L-Isoleucine + 2-Oxoglutarate <=> (S)-3-Methyl-2-oxopentanoic acid + L-Glutamate (R02199, EC 2.6.1.42). Catalysed by branched-chain amino acid aminotransferase: D8S85_02170.
(R)-2-Methylmalate => 2-Methylmaleate. (R)-2-Methylmalate <=> 2-Methylmaleate + H2O (R03896, EC 4.2.1.35). Catalysed by 3-isopropylmalate/(R)-2-methylmalate dehydratase large subunit: D8S85_02665.
2-Methylmaleate => D-erythro-3-Methylmalate. 2-Methylmaleate + H2O <=> D-erythro-3-Methylmalate (R03898, EC 4.2.1.35). Catalysed by 3-isopropylmalate/(R)-2-methylmalate dehydratase large subunit: D8S85_02665.
alpha-Isopropylmalate <=> 2-Isopropylmaleate. alpha-Isopropylmalate <=> 2-Isopropylmaleate + H2O (R03968, EC 4.2.1.33). Catalysed by 3-isopropylmalate/(R)-2-methylmalate dehydratase large subunit: D8S85_02665.
(2R,3S)-3-Isopropylmalate <=> 2-Isopropylmaleate. (2R,3S)-3-Isopropylmalate <=> 2-Isopropylmaleate + H2O (R04001, EC 4.2.1.33). Catalysed by 3-isopropylmalate/(R)-2-methylmalate dehydratase large subunit: D8S85_02665.
L-Leucine <=> 4-Methyl-2-oxopentanoate. L-Leucine + 2-Oxoglutarate <=> 4-Methyl-2-oxopentanoate + L-Glutamate (R01090, EC 2.6.1.42). Catalysed by branched-chain amino acid aminotransferase: D8S85_02170.
